One subsystem of EMBL GEMs Streptococcus pantholopis TA 26, a genome-scale metabolic model of Streptococcus pantholopis TA 26: 3 reactions and 2 genes.
The model file names no subsystems; reactions are grouped by the subsystem or pathway that their identifiers have in BiGG, VMH, KEGG or MetaCyc, so a group may be only a fragment of its pathway.

1. Dihydroneopterin aldolase
   Dihydroneopterin => Glycolaldehyde + 2 Amino 4 hydroxy 6 hydroxymethyl 7 8 dihydropteridine  (cytosol)
   Genes: WP_067061654.1

2. Dihydropteroate synthase
   4-Aminobenzoate + 2 Amino 4 hydroxy 6 hydroxymethyl 7 8 dihydropteridine => Dihydropteroate + H2O  (cytosol)
   Genes: WP_067061651.1

3. PABB, EC 2.6.1.85
   Chorismate + Ammonium => 4-amino-4-deoxychorismate + H2O  (cytosol)

Genes: WP_067061654.1, WP_067061651.1

Subsystem: Folate biosynthesis